LPS lipid A biosynthesis in Atribacter laminatus

Class: Bacterial outer membrane biogenesis. Proteins placed by automatic annotation (unreviewed entries).

Member: glucosamine-1-phosphate N-acetyltransferase (EC 2.3.1.157); UDP-N-acetylglucosamine diphosphorylase (EC 2.7.7.23). Genes: glmU (RT761_00463, A0A7T1AJV1)
  alpha-D-glucosamine 1-phosphate + acetyl-CoA = N-acetyl-alpha-D-glucosamine 1-phosphate + CoA + H(+) [RHEA:13725]
  N-acetyl-alpha-D-glucosamine 1-phosphate + UTP + H(+) = UDP-N-acetyl-alpha-D-glucosamine + diphosphate [RHEA:13509]
Member: UDP-3-O-(3-hydroxymyristoyl)glucosamine N-acyltransferase (EC 2.3.1.191). Genes: lpxD (RT761_00355, A0A7T1F1N1)
  a UDP-3-O-[(3R)-3-hydroxyacyl]-alpha-D-glucosamine + a (3R)-hydroxyacyl-[ACP] = a UDP-2-N,3-O-bis[(3R)-3-hydroxyacyl]-alpha-D-glucosamine + holo-[ACP] + H(+) [RHEA:53836]
